# Protein homeostasis > ubiquitin-proteasome system > ubiquitin-fold protein conjugation > ubiquitin conjugation (ubiquitylation) > polyubiquitination > Ubc13-Uev1 conjugating E2 complex

Organism: Micromonas commoda
Source: MapMan bin assignment (PLAZA 5.0)

Protein homeostasis > ubiquitin-proteasome system > ubiquitin-fold protein conjugation > ubiquitin conjugation (ubiquitylation) > polyubiquitination > Ubc13-Uev1 conjugating E2 complex > component Ubc13 (1):
- MCO03G512

Protein homeostasis > ubiquitin-proteasome system > ubiquitin-fold protein conjugation > ubiquitin conjugation (ubiquitylation) > polyubiquitination > Ubc13-Uev1 conjugating E2 complex > component Uev1 (1):
- MCO01G707

Identifier: 19.2.2.1.5.1
Parent bin: Protein homeostasis > ubiquitin-proteasome system > ubiquitin-fold protein conjugation > ubiquitin conjugation (ubiquitylation) > polyubiquitination
Child terms with annotated genes: Protein homeostasis > ubiquitin-proteasome system > ubiquitin-fold protein conjugation > ubiquitin conjugation (ubiquitylation) > polyubiquitination > Ubc13-Uev1 conjugating E2 complex > component Ubc13 (1); Protein homeostasis > ubiquitin-proteasome system > ubiquitin-fold protein conjugation > ubiquitin conjugation (ubiquitylation) > polyubiquitination > Ubc13-Uev1 conjugating E2 complex > component Uev1 (1)
